Organism: Sorghum bicolor
Source: MapMan bin assignment (PLAZA 5.0)

Genes assigned to this bin (1):
- LOC8068795 (trafficking protein particle complex subunit 4)

MapMan bin: Vesicle trafficking > ER export trafficking > vesicle tethering > TRAPP-I tethering complex > component TRAPPC4/TRS23
Identifier: 22.1.3.1.4
Parent bin: Vesicle trafficking > ER export trafficking > vesicle tethering > TRAPP-I tethering complex
